A KEGG organism pathway
Organism: Cytobacillus pseudoceanisediminis (Prokaryotes > Bacteria > Bacilli > Cytobacillus)
Derived from the reference map by orthology, which does not show that the pathway is active here.
Only part of this genome's gene assignments is listed here.

## Genes
ffs (M5V91_22085): signal recognition particle 4.5S RNA [K01983]
secE (M5V91_21575): preprotein translocase subunit SecE [K03073]
secY (M5V91_21400): preprotein translocase subunit SecY [K03076]
lepB (M5V91_11935): signal peptidase I [K03100; EC 3.4.21.89]
lepB (M5V91_14305): signal peptidase I [K03100; EC 3.4.21.89]
lepB (M5V91_16855): signal peptidase I [K03100; EC 3.4.21.89]
lspA (M5V91_12245): signal peptidase II [K03101; EC 3.4.23.36]
ftsY (M5V91_12035): fused signal recognition particle receptor [K03110]
tatC (M5V91_02190): sec-independent protein translocase protein TatC [K03118]
tatC (M5V91_16330): sec-independent protein translocase protein TatC [K03118]
yidC (M5V91_08355): YidC/Oxa1 family membrane protein insertase [K03217]
spoIIIJ (M5V91_22225): YidC/Oxa1 family membrane protein insertase [K03217]
secDF (M5V91_27835): SecD/SecF fusion protein [K12257]

This pathway is Protein export - Cytobacillus pseudoceanisediminis.
KEGG pathway cpss03060
Class: Genetic Information Processing > Folding, sorting and degradation

The protein export is the active transport of proteins from the cytoplasm to the exterior of the cell, or to the periplasmic compartment in Gram-negative bacteria. The sec dependent pathway is the general protein export system that transports newly synthesized proteins into or across the cell membrane. The translocation channel is formed from a conserved trimeric membrane protein complex, called the Sec61/SecY complex. The twin-arginine translocation (Tat) pathway is another protein transport system that transports folded proteins in bacteria, archaea, and chloroplasts. Many Tat systems comprise three functionally different membrane proteins, TatA, TatB, and TatC, but TatA and TatE seem to have overlapping functions, with TatA having by far the more important role.
